Protein homeostasis > ubiquitin-proteasome system > membrane-associated protein degradation
Populus trichocarpa, MapMan bin assignment (PLAZA 5.0)

Identifier: 19.2.4
Parent bin: Protein homeostasis > ubiquitin-proteasome system
Child terms with annotated genes: Protein homeostasis > ubiquitin-proteasome system > membrane-associated protein degradation > CDC48-NPL4-UFD1 chaperone complex (12); Protein homeostasis > ubiquitin-proteasome system > membrane-associated protein degradation > ER-associated protein degradation (ERAD) (41); Protein homeostasis > ubiquitin-proteasome system > membrane-associated protein degradation > chloroplast-associated protein degradation (CHLORAD) (3); Protein homeostasis > ubiquitin-proteasome system > membrane-associated protein degradation > lipid droplet-associated protein degradation (LDAD) (2); Protein homeostasis > ubiquitin-proteasome system > membrane-associated protein degradation > inner nuclear membrane-associated protein degradation (INMAD) (6)

Protein homeostasis > ubiquitin-proteasome system > membrane-associated protein degradation > CDC48-NPL4-UFD1 chaperone complex (12):
- LOC7485696 (uncharacterized LOC7485696)
- LOC7494294 (uncharacterized LOC7494294)
- LOC7464706 (cell division control protein 48 homolog C)
- LOC7453602 (uncharacterized LOC7453602)
- LOC18107437 (cell division cycle protein 48 homolog)
- LOC18094046 (cell division control protein 48 homolog B)
- LOC7467628 (cell division cycle protein 48 homolog)
- LOC7484424 (cell division cycle protein 48 homolog)
- LOC18100167 (cell division cycle protein 48 homolog)
- LOC7453784 (cell division cycle protein 48 homolog)
- LOC7466262 (NPL4-like protein 1)
- LOC7481454 (NPL4-like protein 1)

Protein homeostasis > ubiquitin-proteasome system > membrane-associated protein degradation > ER-associated protein degradation (ERAD) (41):
- LOC7477421 (ubiquitin receptor RAD23c)
- LOC7458541 (derlin-2.2)
- LOC7488352 (ubiquitin receptor RAD23d)
- LOC7476798 (ubiquitin receptor RAD23b)
- LOC7473932 (peptide-N(4)-(N-acetyl-beta-glucosaminyl)asparagine amidase)
- LOC7469977 (uncharacterized LOC7469977)
- LOC112323212 (probable ubiquitin conjugation factor E4)
- LOC7489575 (ubiquitin-conjugating enzyme E2 7)
- LOC18099893 (protein OS-9 homolog)
- LOC7457495 (uncharacterized LOC7457495)
- LOC18099502 (ubiquitin receptor RAD23c)
- LOC7480454 (ubiquitin domain-containing protein DSK2b)
- LOC7482291 (plant UBX domain-containing protein 1)
- LOC7462834 (ubiquitin receptor RAD23b)
- LOC7458153 (ubiquitin-conjugating enzyme E2 7)
- LOC7482821 (OVARIAN TUMOR DOMAIN-containing deubiquitinating enzyme 1)
- LOC18102222 (ubiquitin domain-containing protein DSK2a)
- Potri.001G337533
- LOC7490501 (uncharacterized LOC7490501)
- Potri.004G233200
- LOC18094601 (uncharacterized LOC18094601)
- LOC112326107 (uncharacterized LOC112326107)
- LOC7469818 (ubiquitin-conjugating enzyme E2 7)
- LOC7480069 (plant UBX domain-containing protein 1)
- LOC18103542 (protein DNA-DAMAGE INDUCIBLE 1)
- LOC7467871 (probable ubiquitin conjugation factor E4)
- LOC18111050 (protein OS-9 homolog)
- LOC7494403 (ERAD-associated E3 ubiquitin-protein ligase HRD1B)
- LOC7471637 (uncharacterized LOC7471637)
- LOC7493488 (ERAD-associated E3 ubiquitin-protein ligase component HRD3A)
- LOC18108304 (ERAD-associated E3 ubiquitin-protein ligase HRD1B)
- LOC18111277 (derlin-2.2)
- LOC7469819 (ubiquitin-conjugating enzyme E2 14)
- LOC7474823 (ERAD-associated E3 ubiquitin-protein ligase component HRD3A)
- LOC7457658 (protein DNA-DAMAGE INDUCIBLE 1)
- LOC18098141 (ubiquitin domain-containing protein DSK2b)
- LOC7484679 (derlin-1)
- LOC7474732 (uncharacterized LOC7474732)
- LOC18098403 (derlin-1)
- LOC7489348 (ubiquitin receptor RAD23d)
- LOC7496530 (OVARIAN TUMOR DOMAIN-containing deubiquitinating enzyme 1)

Protein homeostasis > ubiquitin-proteasome system > membrane-associated protein degradation > chloroplast-associated protein degradation (CHLORAD) (3):
LOC7457989, LOC7467943, LOC7489325

Protein homeostasis > ubiquitin-proteasome system > membrane-associated protein degradation > lipid droplet-associated protein degradation (LDAD) (2):
LOC7467049 LOC7497510

Protein homeostasis > ubiquitin-proteasome system > membrane-associated protein degradation > inner nuclear membrane-associated protein degradation (INMAD) (6):
- LOC127903871 (plant UBX domain-containing protein 4-like)
- LOC18097306 (plant UBX domain-containing protein 4)
- LOC7462075 (plant UBX domain-containing protein 4)
- LOC7489882 (plant UBX domain-containing protein 4)
- LOC7484546 (plant UBX domain-containing protein 4)
- LOC112329128 (plant UBX domain-containing protein 4)
